Organism: Medicago truncatula
Source: MapMan bin assignment (PLAZA 5.0)

Genes assigned to this bin (2):
- Medtr2g064295
- Medtr3g058160

MapMan bin: Phytohormone action > gibberellin > biosynthesis > ent-kaurene synthase
Identifier: 11.6.1.2
Parent bin: Phytohormone action > gibberellin > biosynthesis
